One subsystem of EMBL GEMs Ornithinibacillus contaminans DSM 22953, a genome-scale metabolic model of Ornithinibacillus contaminans DSM 22953: 8 reactions and 6 genes.
The model file names no subsystems; reactions are grouped by the subsystem or pathway that their identifiers have in BiGG, VMH, KEGG or MetaCyc, so a group may be only a fragment of its pathway.

1. Glucose 6 phosphate isomerase, EC 5.3.1.9
   D-Glucose 6-phosphate <-> Beta D glucose 6 phosphate  (cytosol)
   Genes: WP_047979659.1

2. Ribose-5-phosphate isomerase, EC 5.3.1.6
   Alpha-D-Ribose 5-phosphate <-> D-Ribulose 5-phosphate  (cytosol)
   Genes: WP_047981128.1

3. Ribulose 5-phosphate 3-epimerase, EC 5.1.3.1
   D-Ribulose 5-phosphate <-> D-Xylulose 5-phosphate  (cytosol)
   Genes: WP_047981314.1

4. Transketolase, EC 2.2.1.1
   Alpha-D-Ribose 5-phosphate + D-Xylulose 5-phosphate <-> Glyceraldehyde 3-phosphate + Sedoheptulose 7-phosphate  (cytosol)
   Genes: WP_047981181.1

5. Transaldolase, EC 2.2.1.2
   Glyceraldehyde 3-phosphate + Sedoheptulose 7-phosphate <-> D-Erythrose 4-phosphate + D-Fructose 6-phosphate  (cytosol)
   Genes: WP_047980900.1

6. Transketolase, EC 2.2.1.1
   D-Erythrose 4-phosphate + D-Xylulose 5-phosphate <-> D-Fructose 6-phosphate + Glyceraldehyde 3-phosphate  (cytosol)
   Genes: WP_047981181.1

7. Phosphofructokinase (s7p), EC 2.7.1.11
   ATP + Sedoheptulose 7-phosphate -> ADP + H+ + Sedoheptulose 1,7-bisphosphate  (cytosol)

8. Sedoheptulose-bisphosphatase, EC 3.1.3.37
   H2O + Sedoheptulose 1,7-bisphosphate -> Phosphate + Sedoheptulose 7-phosphate  (cytosol)
   Genes: WP_047980898.1

Genes: WP_047979659.1, WP_047981314.1, WP_047981128.1, WP_047980898.1, WP_047980900.1, WP_047981181.1

Subsystem: Pentose phosphate pathway